Hopanoid biosynthesis in Aporhodopirellula rubra

Class: Secondary metabolite biosynthesis. Proteins placed by automatic annotation (unreviewed entries).

Other members. Genes: FHS27_006299 (A0A7W5E710)
